Organism: Homo sapiens

Components:
1. RHOB (Rho-related GTP-binding protein RhoB, UniProt P62745)
2. RIPOR1 (Rho family-interacting cell polarization regulator 1, UniProt Q6ZS17)
3. SLC35A5 (UDP-sugar transporter protein SLC35A5, UniProt Q9BS91)

hu.MAP: huMAP3_13745.1
Evidence: machine learning method evidence used in automatic assertion (ECO:0008004)

Complex: Predicted complex RHOB-RIPOR1-SLC35A5
Complex Portal accession: CPX-11975